EMBL GEMs Desulfovibrio vulgaris str Hildenborough: Nitrogen metabolism
Organism: Desulfovibrio vulgaris str Hildenborough
10 reactions and 6 genes.
The model file names no subsystems; reactions are grouped by the subsystem or pathway that their identifiers have in BiGG, VMH, KEGG or MetaCyc, so a group may be only a fragment of its pathway.

1. Allantoinase (ALLTN), EC 3.5.2.5
   Allantoin + H2O -> Allantoate + H+  (cytosol)

2. Carboxylic acid dissociation (H2CO3D)
   CO2 + H2O <-> Carbonic acid  (cytosol)
   Genes: YP_010995.1

3. Nitrate reductase (Menaquinol-8) (periplasm) (NO3R2bpp), EC 1.7.99.4
   Menaquinol 8 [cytosol] + Nitrate [periplasm] -> Menaquinone 8 [cytosol] + H2O [periplasm] + Nitrite [periplasm]

4. Nitrite Reductase (Ubiquinole-8, periplasm) (NTRIR3pp)
   3 Ubiquinol-8 [cytosol] + 2 H+ [periplasm] + Nitrite [periplasm] -> 3 Ubiquinone-8 [cytosol] + 2 H2O [periplasm] + Ammonium [periplasm]

5. Nitrite Reductase (Menaquinole-8, periplasm) (NTRIR4pp)
   3 Menaquinol 8 [cytosol] + 2 H+ [periplasm] + Nitrite [periplasm] -> 3 Menaquinone 8 [cytosol] + 2 H2O [periplasm] + Ammonium [periplasm]

6. Nitric oxide dioxygenase (NODOx), EC 1.14.12.17
   NADH + 2 Nitric oxide + 2 O2 -> H+ + NAD+ + 2 Nitrate  (cytosol)
   Genes: YP_011573.1

7. Nitric oxide dioxygenase (NODOy), EC 1.14.12.17
   NADPH + 2 Nitric oxide + 2 O2 -> H+ + NADP+ + 2 Nitrate  (cytosol)
   Genes: YP_011573.1

8. Nitric oxide reductase (rubredoxin) (NORRDX)
   2 H+ + 2 Nitric oxide + 2 Rubredoxin reduced -> H2O + Nitrous oxide + 2 Rubredoxin oxidized  (cytosol)
   Genes: YP_012394.1 and YP_012395.1

9. Nitrous oxide reductase (nadh) (N2OR), EC 1.7.99.6
   H+ + Nitrous oxide + NADH -> H2O + NAD+ + Nitrogen  (cytosol)
   Genes: YP_011755.3

10. Ureidoglycolate hydrolase (UGLYCH), EC 3.5.3.19
   2 H+ + H2O + (-)-Ureidoglycolate -> CO2 + Glyoxylate + 2 Ammonium  (cytosol)
   Genes: YP_012332.1

Genes: YP_010995.1, YP_011755.3, YP_011573.1, YP_012394.1, YP_012395.1, YP_012332.1